Heme O biosynthesis in Leptospira congkakensis

Class: Porphyrin-containing compound metabolism. Proteins placed by automatic annotation (unreviewed entries).

Sub-pathway: heme O from protoheme
Step 1 of 1: heme o synthase (EC 2.5.1.141). Genes: ctaB (EHQ69_14700, A0A4Z1AF32)
  heme b + (2E,6E)-farnesyl diphosphate + H2O = Fe(II)-heme o + diphosphate [RHEA:28070]
